Glycine biosynthesis in Chryseomicrobium excrementi

Class: Amino-acid biosynthesis. Proteins placed by automatic annotation (unreviewed entries).

Sub-pathway: glycine from L-serine
Step 1 of 1: glycine hydroxymethyltransferase (EC 2.1.2.1). Genes: glyA (CQS04_06715, A0A2M9F051)
  (6R)-5,10-methylene-5,6,7,8-tetrahydrofolate + glycine + H2O = (6S)-5,6,7,8-tetrahydrofolate + L-serine [RHEA:15481]
